# Starch and sucrose metabolism - Candidatus Ruthia endofausta
KEGG pathway reo00500
Organism: Candidatus Ruthia endofausta (Prokaryotes > Bacteria > other Gammaproteobacteria > Ruthturnera)
Genes are placed on KEGG's reference pathway by orthology. The organism may not use every step.
Class: Metabolism > Carbohydrate metabolism

## Reactions
D-Glucose 1-phosphate => UDP-glucose. UTP + D-Glucose 1-phosphate <=> Diphosphate + UDP-glucose (R00289, EC 2.7.7.9). Catalysed by UTP--glucose-1-phosphate uridylyltransferase: galU (HUE58_04515).
D-Glucose 1-phosphate <=> D-Glucose 6-phosphate (R08639, EC 5.4.2.2). Catalysed by phosphomannomutase / phosphoglucomutase: HUE58_01865.
D-Glucose 6-phosphate <=> D-Fructose 6-phosphate (R00771, EC 5.3.1.9). Catalysed by glucose-6-phosphate isomerase: HUE58_04510.
